# RNA processing > RNA surveillance > exosome complex > associated co-factor activities > exoribonuclease (RRP6L)

Organism: Lotus japonicus
Source: MapMan bin assignment (PLAZA 5.0)

Genes assigned to this bin (3):
- Lj1g0005341
- Lj3g0021786
- Lj2g0020360

Identifier: 16.4.1.2.1
Parent bin: RNA processing > RNA surveillance > exosome complex > associated co-factor activities
